A KEGG organism pathway
Organism: Gymnodraco acuticeps (Eukaryotes > Animals > Fishes > other Teleostei)
The steps and any description are KEGG's general ones. This genome's genes are matched to them by orthology.

## Reaction sequence 1
1. beta-D-Glucose 6-phosphate => D-Glucono-1,5-lactone 6-phosphate. beta-D-Glucose 6-phosphate + NADP+ <=> D-Glucono-1,5-lactone 6-phosphate + NADPH + H+ (R02736, EC 1.1.1.363, 1.1.1.49). Catalysed by glucose-6-phosphate 1-dehydrogenase: 117541923, 117542006, g6pd (117543061); hexose-6-phosphate dehydrogenase: h6pd (117548085). Alternatively: beta-D-Glucose 6-phosphate + NAD+ <=> D-Glucono-1,5-lactone 6-phosphate + NADH + H+ (R10907, EC 1.1.1.363). Catalysed by glucose-6-phosphate 1-dehydrogenase: 117541923, 117542006, g6pd.
2. D-Glucono-1,5-lactone 6-phosphate => 6-Phospho-D-gluconate. D-Glucono-1,5-lactone 6-phosphate + H2O <=> 6-Phospho-D-gluconate (R02035, EC 3.1.1.31). Catalysed by 6-phosphogluconolactonase: pgls (117548438); hexose-6-phosphate dehydrogenase: h6pd.
3. 6-Phospho-D-gluconate => D-Ribulose 5-phosphate. 6-Phospho-D-gluconate + NADP+ <=> D-Ribulose 5-phosphate + CO2 + NADPH + H+ (R01528, EC 1.1.1.44). Catalysed by 6-phosphogluconate dehydrogenase: pgd (117541836). Alternatively: 6-Phospho-D-gluconate + NAD+ <=> D-Ribulose 5-phosphate + CO2 + NADH + H+ (R10221, EC 1.1.1.343). Catalysed by 6-phosphogluconate dehydrogenase: pgd.
4. D-Ribulose 5-phosphate <=> D-Xylulose 5-phosphate (R01529, EC 5.1.3.1). Catalysed by ribulose-phosphate 3-epimerase: rpe (117544301).
5. From the product of step 3: D-Ribulose 5-phosphate <=> D-Ribose 5-phosphate. D-Ribose 5-phosphate <=> D-Ribulose 5-phosphate (R01056, EC 5.3.1.6). Catalysed by ribose 5-phosphate isomerase A: rpia (117558865).
6. D-Ribose 5-phosphate + D-Xylulose 5-phosphate <=> Sedoheptulose 7-phosphate + D-Glyceraldehyde 3-phosphate. Sedoheptulose 7-phosphate + D-Glyceraldehyde 3-phosphate <=> D-Ribose 5-phosphate + D-Xylulose 5-phosphate (R01641, EC 2.2.1.1). Catalysed by transketolase: tktb (117545984).
7. Sedoheptulose 7-phosphate + D-Glyceraldehyde 3-phosphate <=> D-Erythrose 4-phosphate + D-Fructose 6-phosphate (R08575, EC 2.2.1.2). Catalysed by transaldolase: taldo1 (117549276).
8. D-Erythrose 4-phosphate + D-Xylulose 5-phosphate <=> D-Fructose 6-phosphate + D-Glyceraldehyde 3-phosphate. D-Fructose 6-phosphate + D-Glyceraldehyde 3-phosphate <=> D-Erythrose 4-phosphate + D-Xylulose 5-phosphate (R01067, EC 2.2.1.1). Catalysed by transketolase: tktb.
9. D-Fructose 6-phosphate <=> alpha-D-Glucose 6-phosphate. alpha-D-Glucose 6-phosphate <=> D-Fructose 6-phosphate (R13199, EC 5.3.1.9). Catalysed by glucose-6-phosphate isomerase: gpib (117536488).
10. alpha-D-Glucose 6-phosphate <=> beta-D-Glucose 6-phosphate (R02739, EC 5.3.1.9). Catalysed by glucose-6-phosphate isomerase: gpib.

## Further reactions
  D-Fructose 6-phosphate => D-Fructose 1,6-bisphosphate. ATP + D-Fructose 6-phosphate <=> ADP + D-Fructose 1,6-bisphosphate (R00756, EC 2.7.1.11). Catalysed by 6-phosphofructokinase 1: 117542028, pfkpa (117550225), pfkmb (117551163), pfkla (117556798).
  D-Fructose 1,6-bisphosphate <=> D-Glyceraldehyde 3-phosphate. D-Fructose 1,6-bisphosphate <=> Glycerone phosphate + D-Glyceraldehyde 3-phosphate (R01068, EC 4.1.2.13). Catalysed by fructose-bisphosphate aldolase, class I: aldocb (117535605), aldoca (117540409), aldoab (117545050), aldob (117555869).
  D-Ribose 5-phosphate <=> 5-Phospho-alpha-D-ribose 1-diphosphate. ATP + D-Ribose 5-phosphate <=> AMP + 5-Phospho-alpha-D-ribose 1-diphosphate (R01049, EC 2.7.6.1). Catalysed by ribose-phosphate pyrophosphokinase: 117546640, prps1b (117556993).
  D-Fructose 1,6-bisphosphate => D-Fructose 6-phosphate. D-Fructose 1,6-bisphosphate + H2O <=> D-Fructose 6-phosphate + Orthophosphate (R00762, EC 3.1.3.11). Catalysed by fructose-1,6-bisphosphatase I: 117546458, fbp2 (117546479), fbp1b (117561484).
  alpha-D-Glucose 6-phosphate <=> beta-D-Fructose 6-phosphate (R02740, EC 5.3.1.9). Catalysed by glucose-6-phosphate isomerase: gpib.
  D-Gluconic acid => 6-Phospho-D-gluconate. ATP + D-Gluconic acid <=> ADP + 6-Phospho-D-gluconate (R01737, EC 2.7.1.12). Catalysed by gluconokinase: 117558609.
  D-Glycerate => 2-Phospho-D-glycerate. D-Glycerate + ATP <=> 2-Phospho-D-glycerate + ADP (R08572, EC 2.7.1.165). Catalysed by glycerate 2-kinase: glyctk (117548054).
  D-Glucono-1,5-lactone => D-Gluconic acid. D-Glucono-1,5-lactone + H2O <=> D-Gluconic acid (R01519, EC 3.1.1.17). Catalysed by gluconolactonase: 117557182, rgn (117557415).
  D-Ribose <=> D-Ribose 5-phosphate. ATP + D-Ribose <=> ADP + D-Ribose 5-phosphate (R01051, EC 2.7.1.15). Catalysed by ribokinase: rbks (117539741).
  alpha-D-Ribose 1-phosphate <=> D-Ribose 5-phosphate (R01057, EC 5.4.2.2, 5.4.2.7). Catalysed by phosphoglucomutase: pgm1 (117542701), 117545455; phosphoglucomutase / phosphopentomutase: pgm2 (117543374).
  Sedoheptulose => Sedoheptulose 7-phosphate. ATP + Sedoheptulose <=> ADP + Sedoheptulose 7-phosphate (R01844, EC 2.7.1.14). Catalysed by sedoheptulokinase: shpk (117557289).
  2-Deoxy-D-ribose 1-phosphate <=> 2-Deoxy-D-ribose 5-phosphate (R02749, EC 5.4.2.7). Catalysed by phosphoglucomutase / phosphopentomutase: pgm2.
  2-Deoxy-D-ribose 5-phosphate <=> D-Glyceraldehyde 3-phosphate. 2-Deoxy-D-ribose 5-phosphate <=> D-Glyceraldehyde 3-phosphate + Acetaldehyde (R01066, EC 4.1.2.4). Catalysed by deoxyribose-phosphate aldolase: dera (117547119).
  Deoxyribose <=> 2-Deoxy-D-ribose 5-phosphate. 2-Deoxy-D-ribose 5-phosphate + ADP <=> Deoxyribose + ATP (R02750, EC 2.7.1.15). Catalysed by ribokinase: rbks.

The pathway described above: Pentose phosphate pathway - Gymnodraco acuticeps
KEGG pathway gacu00030
Class: Metabolism > Carbohydrate metabolism

## Modules complete in this genome
  Pentose phosphate pathway (Pentose phosphate cycle) (M00004)
  PRPP biosynthesis, ribose-5P => PRPP (M00005)
  Pentose phosphate pathway, oxidative phase, glucose-6P => ribulose-5P (M00006)
  Pentose phosphate pathway, non-oxidative phase, fructose-6P => ribose-5P (M00007)
